Organism: Desulfobaculum xiamenense. Proteins placed by automatic annotation (unreviewed entries).

Other members. Genes: GGQ74_000831 (A0A846QG27)

Pathway: purine nucleoside salvage (purine metabolism) in Desulfobaculum xiamenense.
